TCA cycle in Neoehrlichia mikurensis

Genome GCF_024299005.1 (Alphaproteobacteria); 10 of 16 orthologous groups present.

- GltA, Citrate synthase (COG0372; EC 2.3.3.16): LUA81_RS02315 (WP_218213789.1, 410 aa)
  oxaloacetate + acetyl-CoA + H2O = citrate + CoA + H(+)
- AcnA, Aconitase A (COG1048; EC 4.2.1.3): LUA81_RS01335 (WP_218193765.1, 889 aa)
  citrate = D-threo-isocitrate
- LeuB, Isocitrate dehydrogenase (COG0473; EC 1.1.1.42): LUA81_RS01755 (WP_254815669.1, 476 aa)
  D-threo-isocitrate + NADP(+) = 2-oxoglutarate + CO2 + NADPH
- SucA, 2-oxoglutarate dehydrogenase complex, dehydrogenase (E1) component (COG0567; EC 1.2.4.2): LUA81_RS03460 (WP_218194212.1, 923 aa)
  N(6)-[(R)-lipoyl]-L-lysyl-[protein] + 2-oxoglutarate + H(+) = N(6)-[(R)-S(8)-succinyldihydrolipoyl]-L-lysyl-[protein] + CO2
- SucD, Succinyl-CoA synthetase, alpha subunit (COG0074; EC 6.2.1.5): LUA81_RS02850 (WP_218194295.1, 292 aa)
  succinate + ATP + CoA = succinyl-CoA + ADP + phosphate
- SucC, Succinyl-CoA synthetase, beta subunit (COG0045; EC 6.2.1.5): LUA81_RS02855 (WP_218194294.1, 387 aa)
  succinate + ATP + CoA = succinyl-CoA + ADP + phosphate
- SdhA, Succinate dehydrogenase, flavoprotein subunit (COG1053; EC 1.3.5.1): LUA81_RS00910 (WP_218193834.1, 598 aa)
  a quinone + succinate = fumarate + a quinol
- SdhB/FrdB, Succinate dehydrogenase, Fe-S protein subunit (COG0479; EC 1.3.5.1): LUA81_RS00905 (WP_218193835.1, 262 aa)
  a quinone + succinate = fumarate + a quinol
- FumC, Fumarase hydratase, class II (COG0114; EC 4.2.1.2): LUA81_RS00620 (WP_218194517.1, 465 aa)
  (S)-malate = fumarate + H2O
- Mdh, Malate dehydrogenase (COG0039; EC 1.1.1.37): LUA81_RS04340 (WP_218194077.1, 50 aa), LUA81_RS04380 (WP_218213906.1, 314 aa)
  (S)-malate + NAD(+) = oxaloacetate + NADH + H(+)
Not found in this genome: AcnB (COG1049), Icd (COG0538), IcdM (COG2838), TtdA (COG1951), FumA (COG1838), AllD (COG2055)
